One subsystem of EMBL GEMs Algoriphagus ratkowskyi DSM 22686, a genome-scale metabolic model of Algoriphagus ratkowskyi DSM 22686: 11 reactions and 10 genes.
The model file names no subsystems; reactions are grouped by the subsystem or pathway that their identifiers have in BiGG, VMH, KEGG or MetaCyc, so a group may be only a fragment of its pathway.

1. 3-deoxy -D-manno-octulosonic -acid 8-phosphate synthase, EC 2.5.1.55
   D-Arabinose 5-phosphate + H2O + Phosphoenolpyruvate -> 3-Deoxy-D-manno-octulosonate 8-phosphate + Phosphate  (cytosol)
   Genes: WP_086497977.1

2. 3-deoxy-manno-octulosonate-8-phosphatase, EC 3.1.3.45
   H2O + 3-Deoxy-D-manno-octulosonate 8-phosphate -> 3-Deoxy-D-manno-2-octulosonate + Phosphate  (cytosol)
   Genes: WP_086497976.1

3. 3-deoxy-manno-octulosonate cytidylyltransferase, EC 2.7.7.38
   CTP + 3-Deoxy-D-manno-2-octulosonate -> CMP-3-deoxy-D-manno-octulosonate + Diphosphate  (cytosol)
   Genes: WP_086503297.1

4. 3-deoxy-D-manno-octulosonic acid transferase, EC 2.4.99.12
   CMP-3-deoxy-D-manno-octulosonate + 2,3,2'3'-Tetrakis(beta-hydroxymyristoyl)-D-glucosaminyl-1,6-beta-D-glucosamine 1,4'-bisphosphate -> CMP + H+ + KDO-lipid IV(A)  (cytosol)
   Genes: WP_086500109.1

5. 3-deoxy-D-manno-octulosonic acid transferase, EC 2.4.99.13
   CMP-3-deoxy-D-manno-octulosonate + KDO-lipid IV(A) -> CMP + H+ + KDO(2)-lipid IV(A)  (cytosol)
   Genes: WP_086500109.1

6. UDP-N-acetylglucosamine acyltransferase, EC 2.3.1.129
   (R)-3-Hydroxytetradecanoyl-[acyl-carrier protein] + UDP-N-acetyl-D-glucosamine <-> Acyl carrier protein + UDP-3-O-(3-hydroxytetradecanoyl)-N-acetylglucosamine  (cytosol)
   Genes: WP_086502975.1

7. UDP-3-O-acetylglucosamine deacetylase, EC 3.5.1.108
   H2O + UDP-3-O-(3-hydroxytetradecanoyl)-N-acetylglucosamine -> Acetate + UDP-3-O-(3-hydroxytetradecanoyl)-D-glucosamine  (cytosol)
   Genes: WP_086502976.1

8. UDP-3-O-(3-hydroxymyristoyl)glucosamine acyltransferase, EC 2.3.1.191
   (R)-3-Hydroxytetradecanoyl-[acyl-carrier protein] + UDP-3-O-(3-hydroxytetradecanoyl)-D-glucosamine -> Acyl carrier protein + H+ + UDP-2,3-bis(3-hydroxytetradecanoyl)glucosamine  (cytosol)
   Genes: WP_086502977.1

9. Lipid A disaccaride synthase, EC 2.4.1.182
   2,3-Bis(3-hydroxytetradecanoyl)-beta-D-glucosaminyl 1-phosphate + UDP-2,3-bis(3-hydroxytetradecanoyl)glucosamine -> H+ + Lipid A Disaccharide + UDP  (cytosol)
   Genes: WP_086501636.1

10. Tetraacyldisaccharide 4'kinase, EC 2.7.1.130
   ATP + Lipid A Disaccharide -> ADP + H+ + 2,3,2'3'-Tetrakis(beta-hydroxymyristoyl)-D-glucosaminyl-1,6-beta-D-glucosamine 1,4'-bisphosphate  (cytosol)
   Genes: WP_086497763.1

11. UDP-sugar hydrolase, EC 3.6.1.54
   H2O + UDP-2,3-bis(3-hydroxytetradecanoyl)glucosamine -> 2 H+ + 2,3-Bis(3-hydroxytetradecanoyl)-beta-D-glucosaminyl 1-phosphate + UMP  (cytosol)
   Genes: WP_086501290.1

Genes: WP_086503297.1, WP_086497976.1, WP_086497977.1, WP_086501636.1, WP_086500109.1, WP_086497763.1, WP_086502977.1, WP_086502975.1, WP_086502976.1, WP_086501290.1

Subsystem: Lipopolysaccharide Biosynthesis / Recycling